Pathway: Tryptophan metabolism - Mycolicibacterium sp. HK-90
KEGG pathway myh00380
Organism: Mycolicibacterium sp. HK-90 (Prokaryotes > Bacteria > Actinomycetota > Mycolicibacterium)
Derived from the reference map by orthology, which does not show that the pathway is active here.
Class: Metabolism > Amino acid metabolism

## Reactions
2-Amino-3-carboxymuconate semialdehyde => 2-Aminomuconate semialdehyde. 2-Amino-3-carboxymuconate semialdehyde <=> 2-Aminomuconate semialdehyde + CO2 (R04323, EC 4.1.1.45). Catalysed by aminocarboxymuconate-semialdehyde decarboxylase: QU592_19435.
Anthranilate => 3-Hydroxyanthranilate. Anthranilate + FADH2 + Oxygen <=> 3-Hydroxyanthranilate + FAD + H2O (R09517, EC 1.14.14.8). Catalysed by anthranilate 3-monooxygenase (FAD) / 4-hydroxyphenylacetate 3-monooxygenase: QU592_07890.
3-Hydroxyanthranilate => Cinnavalininate. 2 3-Hydroxyanthranilate + 4 Oxygen <=> Cinnavalininate + 2 Superoxide + 2 Hydrogen peroxide + 2 H+ (R02670, EC 1.11.1.21, 1.11.1.6). Catalysed by catalase: QU592_01200, QU592_14365; catalase-peroxidase: katG (QU592_16150), katG (QU592_29550).
Indole-3-acetaldehyde => Indole-3-acetate. Indole-3-acetaldehyde + NAD+ + H2O <=> Indole-3-acetate + NADH + H+ (R02678, EC 1.2.1.3). Catalysed by aldehyde dehydrogenase (NAD+): QU592_01355, QU592_01435, QU592_02660, QU592_02705, QU592_10405, QU592_11905, QU592_12975, QU592_14245, QU592_21280, QU592_21330, QU592_26590.
(Indol-3-yl)acetamide => Indole-3-acetate. (Indol-3-yl)acetamide + H2O <=> Indole-3-acetate + Ammonia (R03096, EC 3.5.1.4). Catalysed by amidase: QU592_01895, QU592_06095, QU592_06990, QU592_08050, QU592_11835, QU592_16455, QU592_19890, QU592_29955.
3-Hydroxykynurenamine => 4,8-Dihydroxyquinoline. 3-Hydroxykynurenamine + Oxygen <=> 4,8-Dihydroxyquinoline + Ammonia + Hydrogen peroxide (R04907, EC 1.4.3.4). Catalysed by monoamine oxidase: QU592_04050, QU592_08620, QU592_09550, QU592_10650, QU592_17380.
2-Oxoadipate => Glutaryl-CoA. 2-Oxoadipate + CoA + NAD+ <=> Glutaryl-CoA + CO2 + NADH + H+ (R01933, EC 1.2.1.-). Catalysed by dihydrolipoyl dehydrogenase: lpdA (QU592_04755), lpdA (QU592_16815).
Glutaryl-CoA => Crotonoyl-CoA. Glutaryl-CoA + Electron-transferring flavoprotein <=> Crotonoyl-CoA + Reduced electron-transferring flavoprotein + CO2 (R02488, EC 1.3.8.6). Catalysed by glutaryl-CoA dehydrogenase: QU592_07385, QU592_09520, QU592_11640.
Crotonoyl-CoA => (S)-3-Hydroxybutanoyl-CoA. (S)-3-Hydroxybutanoyl-CoA <=> Crotonoyl-CoA + H2O (R03026, EC 4.2.1.17). Catalysed by enoyl-CoA hydratase: QU592_10870, QU592_14715, QU592_20995, QU592_23870; 3-hydroxyacyl-CoA dehydrogenase / enoyl-CoA hydratase / 3-hydroxybutyryl-CoA epimerase: QU592_26075.
(S)-3-Hydroxybutanoyl-CoA => Acetoacetyl-CoA. (S)-3-Hydroxybutanoyl-CoA + NAD+ <=> Acetoacetyl-CoA + NADH + H+ (R01975, EC 1.1.1.35). Catalysed by 3-hydroxyacyl-CoA dehydrogenase / enoyl-CoA hydratase / 3-hydroxybutyryl-CoA epimerase: QU592_26075.
Acetoacetyl-CoA => Acetyl-CoA. 2 Acetyl-CoA <=> CoA + Acetoacetyl-CoA (R00238, EC 2.3.1.9). Catalysed by acetyl-CoA C-acetyltransferase: QU592_01600, QU592_02285, QU592_10250, QU592_10320, QU592_16880, QU592_21710, QU592_22010, QU592_23850, QU592_24960, QU592_25375, QU592_26080, QU592_26910.
5-Hydroxykynurenamine => 4,6-Dihydroxyquinoline. 5-Hydroxykynurenamine + H2O + Oxygen <=> 4,6-Dihydroxyquinoline + Ammonia + Hydrogen peroxide + H2O (R04908, EC 1.4.3.4). Catalysed by monoamine oxidase: QU592_04050, QU592_08620, QU592_09550, QU592_10650, QU592_17380.
Serotonin => 5-Hydroxyindoleacetaldehyde. Serotonin + H2O + Oxygen <=> 5-Hydroxyindoleacetaldehyde + Ammonia + Hydrogen peroxide (R02908, EC 1.4.3.4). Catalysed by monoamine oxidase: QU592_04050, QU592_08620, QU592_09550, QU592_10650, QU592_17380.
5-Hydroxyindoleacetaldehyde => 5-Hydroxyindoleacetate. 5-Hydroxyindoleacetaldehyde + NAD+ + H2O <=> 5-Hydroxyindoleacetate + H+ + NADH (R04903, EC 1.2.1.3). Catalysed by aldehyde dehydrogenase (NAD+): QU592_01355, QU592_01435, QU592_02660, QU592_02705, QU592_10405, QU592_11905, QU592_12975, QU592_14245, QU592_21280, QU592_21330, QU592_26590.
Tryptamine => Indole-3-acetaldehyde. Tryptamine + H2O + Oxygen <=> Indole-3-acetaldehyde + Ammonia + Hydrogen peroxide (R02173, EC 1.4.3.4). Catalysed by monoamine oxidase: QU592_04050, QU592_08620, QU592_09550, QU592_10650, QU592_17380.
